Organism: Natronincola ferrireducens. Proteins placed by automatic annotation (unreviewed entries).

Sub-pathway: protein N(6)-(lipoyl)lysine from lipoate
Step 1 of 2: lipoate--protein ligase (EC 6.3.1.20). Genes: SAMN05660472_00418 (A0A1G8Y3L9)
  L-lysyl-[lipoyl-carrier protein] + (R)-lipoate + ATP = N(6)-[(R)-lipoyl]-L-lysyl-[lipoyl-carrier protein] + AMP + diphosphate + H(+) [RHEA:49288]

Pathway: protein lipoylation via exogenous pathway (protein modification) in Natronincola ferrireducens.
